Terpenoid backbone biosynthesis - Streptomyces actuosus
KEGG pathway sact00900
Organism: Streptomyces actuosus (Prokaryotes > Bacteria > Actinomycetota > Streptomyces)
The steps and any description are KEGG's general ones. This genome's genes are matched to them by orthology.
Class: Metabolism > Metabolism of terpenoids and polyketides

Terpenoids, also known as isoprenoids, are a large class of natural products consisting of isoprene (C5) units. There are two biosynthetic pathways, the mevalonate pathway and the non-mevalonate pathway or the MEP/DOXP pathway, for the terpenoid building blocks: isopentenyl diphosphate (IPP) and dimethylallyl diphosphate (DMAPP). The action of prenyltransferases then generates higher-order building blocks: geranyl diphosphate (GPP), farsenyl diphosphate (FPP), and geranylgeranyl diphosphate (GGPP), which are the precursors of monoterpenoids (C10), sesquiterpenoids (C15), and diterpenoids (C20), respectively. Condensation of these building blocks gives rise to the precursors of sterols (C30) and carotenoids (C40). The MEP/DOXP pathway is absent in higher animals and fungi, but in green plants the MEP/DOXP and mevalonate pathways co-exist in separate cellular compartments. The MEP/DOXP pathway, operating in the plastids, is responsible for the formation of essential oil monoterpenes and linalyl acetate, some sesquiterpenes, diterpenes, and carotenoids and phytol. The mevalonate pathway, operating in the cytosol, gives rise to triterpenes, sterols, and most sesquiterpenes.

C5 isoprenoid biosynthesis, non-mevalonate pathway (module M00096, complete in this genome):
1) D-Glyceraldehyde 3-phosphate + Pyruvate <=> 1-Deoxy-D-xylulose 5-phosphate. Pyruvate + D-Glyceraldehyde 3-phosphate <=> 1-Deoxy-D-xylulose 5-phosphate + CO2 (R05636, EC 2.2.1.7). Catalysed by 1-deoxy-D-xylulose-5-phosphate synthase: DMT42_14185, dxs (DMT42_29605), dxs (DMT42_32495).
2) 1-Deoxy-D-xylulose 5-phosphate => 2-C-Methyl-D-erythritol 4-phosphate. 2-C-Methyl-D-erythritol 4-phosphate + NADP+ <=> 1-Deoxy-D-xylulose 5-phosphate + NADPH + H+ (R05688, EC 1.1.1.267). Catalysed by 1-deoxy-D-xylulose-5-phosphate reductoisomerase: DMT42_28360.
3) 2-C-Methyl-D-erythritol 4-phosphate => 4-(Cytidine 5'-diphospho)-2-C-methyl-D-erythritol. 2-C-Methyl-D-erythritol 4-phosphate + CTP <=> 4-(Cytidine 5'-diphospho)-2-C-methyl-D-erythritol + Diphosphate (R05633, EC 2.7.7.60). Catalysed by 2-C-methyl-D-erythritol 4-phosphate cytidylyltransferase: DMT42_17845.
4) 4-(Cytidine 5'-diphospho)-2-C-methyl-D-erythritol => 2-Phospho-4-(cytidine 5'-diphospho)-2-C-methyl-D-erythritol. 4-(Cytidine 5'-diphospho)-2-C-methyl-D-erythritol + ATP <=> 2-Phospho-4-(cytidine 5'-diphospho)-2-C-methyl-D-erythritol + ADP (R05634, EC 2.7.1.148). Catalysed by 4-diphosphocytidyl-2-C-methyl-D-erythritol kinase: DMT42_16600.
5) 2-Phospho-4-(cytidine 5'-diphospho)-2-C-methyl-D-erythritol => 2-C-Methyl-D-erythritol 2,4-cyclodiphosphate. 2-Phospho-4-(cytidine 5'-diphospho)-2-C-methyl-D-erythritol <=> 2-C-Methyl-D-erythritol 2,4-cyclodiphosphate + CMP (R05637, EC 4.6.1.12). Catalysed by 2-C-methyl-D-erythritol 2,4-cyclodiphosphate synthase: DMT42_17840.
6) 2-C-Methyl-D-erythritol 2,4-cyclodiphosphate => 1-Hydroxy-2-methyl-2-butenyl 4-diphosphate. 2-C-Methyl-D-erythritol 2,4-cyclodiphosphate + 2 Reduced ferredoxin <=> 1-Hydroxy-2-methyl-2-butenyl 4-diphosphate + H2O + 2 Oxidized ferredoxin (R08689, EC 1.17.7.1). Catalysed by (E)-4-hydroxy-3-methylbut-2-enyl-diphosphate synthase: DMT42_28370, DMT42_32490. Alternatively: 1-Hydroxy-2-methyl-2-butenyl 4-diphosphate + H2O + Oxidized flavodoxin <=> 2-C-Methyl-D-erythritol 2,4-cyclodiphosphate + Reduced flavodoxin (R10859, EC 1.17.7.3). Catalysed by (E)-4-hydroxy-3-methylbut-2-enyl-diphosphate synthase: DMT42_28370, DMT42_32490.
7) 1-Hydroxy-2-methyl-2-butenyl 4-diphosphate => Isopentenyl diphosphate. 1-Hydroxy-2-methyl-2-butenyl 4-diphosphate + 2 Reduced ferredoxin + 2 H+ <=> Isopentenyl diphosphate + 2 Oxidized ferredoxin + H2O (R05884, EC 1.17.7.4). Catalysed by 4-hydroxy-3-methylbut-2-en-1-yl diphosphate reductase: DMT42_25105.
8) Isopentenyl diphosphate <=> Dimethylallyl diphosphate (R01123, EC 5.3.3.2). Catalysed by isopentenyl-diphosphate Delta-isomerase: DMT42_32410.

C10-C20 isoprenoid biosynthesis, bacteria (module M00364, complete in this genome):
1) Dimethylallyl diphosphate + Isopentenyl diphosphate => Geranyl diphosphate. Dimethylallyl diphosphate + Isopentenyl diphosphate <=> Diphosphate + Geranyl diphosphate (R01658, EC 2.5.1.1). Catalysed by geranylgeranyl diphosphate synthase, type I: DMT42_02795, DMT42_03195, DMT42_26165, DMT42_32470, DMT42_36150.
2) Geranyl diphosphate + Isopentenyl diphosphate => trans,trans-Farnesyl diphosphate. Geranyl diphosphate + Isopentenyl diphosphate <=> Diphosphate + trans,trans-Farnesyl diphosphate (R02003, EC 2.5.1.10). Catalysed by geranylgeranyl diphosphate synthase, type I: DMT42_02795, DMT42_03195, DMT42_26165, DMT42_32470, DMT42_36150.
3) trans,trans-Farnesyl diphosphate + Isopentenyl diphosphate => Geranylgeranyl diphosphate. trans,trans-Farnesyl diphosphate + Isopentenyl diphosphate <=> Diphosphate + Geranylgeranyl diphosphate (R02061, EC 2.5.1.29). Catalysed by geranylgeranyl diphosphate synthase, type I: DMT42_02795, DMT42_03195, DMT42_26165, DMT42_32470, DMT42_36150.

Further reactions:
- Acetyl-CoA <=> Acetoacetyl-CoA. 2 Acetyl-CoA <=> CoA + Acetoacetyl-CoA (R00238, EC 2.3.1.9). Catalysed by acetyl-CoA C-acetyltransferase: DMT42_16170, DMT42_26780, DMT42_32330.
- trans-Anhydromevalonate 5-phosphate => Isopentenyl phosphate. trans-Anhydromevalonate 5-phosphate <=> Isopentenyl phosphate + CO2 (R12895, EC 4.1.1.126). Catalysed by flavin prenyltransferase: DMT42_22575.
- Geranyl diphosphate + Isopentenyl diphosphate => 2-cis,6-trans-Farnesyl diphosphate. Geranyl diphosphate + Isopentenyl diphosphate <=> 2-cis,6-trans-Farnesyl diphosphate + Diphosphate (R08528, EC 2.5.1.68). Catalysed by short-chain Z-isoprenyl diphosphate synthase: DMT42_24985.
- 1-Hydroxy-2-methyl-2-butenyl 4-diphosphate => Dimethylallyl diphosphate. Dimethylallyl diphosphate + 2 Oxidized ferredoxin + H2O <=> 1-Hydroxy-2-methyl-2-butenyl 4-diphosphate + 2 Reduced ferredoxin + 2 H+ (R08210, EC 1.17.7.4). Catalysed by 4-hydroxy-3-methylbut-2-en-1-yl diphosphate reductase: DMT42_25105.
- trans,trans-Farnesyl diphosphate => di-trans,poly-cis-Undecaprenyl diphosphate. trans,trans-Farnesyl diphosphate + 8 Isopentenyl diphosphate <=> di-trans,poly-cis-Undecaprenyl diphosphate + 8 Diphosphate (R06447, EC 2.5.1.31). Catalysed by undecaprenyl diphosphate synthase: DMT42_12915.

Compounds on the reference map, across all species:
Pyruvate; Acetyl-CoA; D-Glyceraldehyde 3-phosphate; Isopentenyl diphosphate; Dimethylallyl diphosphate; Acetoacetyl-CoA; Geranyl diphosphate; Geranylgeranyl diphosphate; (S)-3-Hydroxy-3-methylglutaryl-CoA; (R)-Mevalonate; trans,trans-Farnesyl diphosphate; (R)-5-Phosphomevalonate; (2E,6E)-Farnesol; (R)-5-Diphosphomevalonate; all-trans-Hexaprenyl diphosphate; cis-1,4-Polyisoprene; 2-trans,6-trans-Farnesal; all-trans-Nonaprenyl diphosphate; all-trans-Octaprenyl diphosphate; all-trans-Heptaprenyl diphosphate; all-trans-Pentaprenyl diphosphate; Protein C-terminal S-farnesyl-L-cysteine; di-trans,poly-cis-Undecaprenyl diphosphate; Protein C-terminal S-farnesyl-L-cysteine methyl ester; Phytyl diphosphate; ditrans,polycis-Polyprenyl diphosphate; Polyprenol; 2-C-Methyl-D-erythritol 4-phosphate; 4-(Cytidine 5'-diphospho)-2-C-methyl-D-erythritol; 2-Phospho-4-(cytidine 5'-diphospho)-2-C-methyl-D-erythritol; 1-Deoxy-D-xylulose 5-phosphate; 2-C-Methyl-D-erythritol 2,4-cyclodiphosphate; 1-Hydroxy-2-methyl-2-butenyl 4-diphosphate; Isoprene; 2-cis,6-trans-Farnesyl diphosphate; all-trans-Decaprenyl diphosphate; trans,octacis-Decaprenyl diphosphate; Farnesylcysteine; 2-cis,6-cis-Farnesyl diphosphate; tritrans,heptacis-Undecaprenyl diphosphate; trans,polycis-Polyprenyl diphosphate; S-Farnesyl protein; trans,trans-Farnesyl phosphate; Isopentenyl phosphate; (R)-Mevalonate 3-phosphate; (R)-Mevalonate 3,5-bisphosphate; trans-Anhydromevalonate 5-phosphate

Modules complete in this genome:
- C10-C20 isoprenoid biosynthesis, bacteria (M00364)
- C10-C20 isoprenoid biosynthesis, archaea (M00365)
- C5 isoprenoid biosynthesis, non-mevalonate pathway (M00096)

Related pathways:
- Glycolysis / Gluconeogenesis; Ubiquinone and other terpenoid-quinone biosynthesis; Cysteine and methionine metabolism; Carotenoid biosynthesis; Sesquiterpenoid and triterpenoid biosynthesis
